Organism: Corchorus olitorius. Proteins placed by automatic annotation (unreviewed entries).

Member: serine C-palmitoyltransferase (EC 2.3.1.50). Genes: COLO4_16693 (A0A1R3JG19)
  L-serine + hexadecanoyl-CoA + H(+) = 3-oxosphinganine + CO2 + CoA [RHEA:14761]
Other members. Genes: COLO4_34744 (A0A1R3GJV7), COLO4_14080 (A0A1R3JTX9), COLO4_13342 (A0A1R3JWW8)

Pathway: sphingolipid metabolism (lipid metabolism) in Corchorus olitorius.
